One subsystem of 1206721.4 (emmamglass/ProbioticsAndWomensHealth), a genome-scale metabolic model of Nocardia asiatica NBRC 100129: 4 reactions and 3 genes.
The model file names no subsystems; reactions are grouped by the subsystem or pathway that their identifiers have in BiGG, VMH, KEGG or MetaCyc, so a group may be only a fragment of its pathway.
Gene identifiers with a prefix, such as ngv:CDO52_02225, appear to be sequence matches in KEGG and can belong to other species.

reaction | equation | compartment | EC | gene rule | PMID
rxn04584 | Coumermic acid + 2 dTDP-5-dimethyl-L-lyxose + 2 S-Adenosyl-L-methionine <-> Coumermycin D + 2 S-Adenosyl-homocysteine + 2 H+ + 2 dTDP | cytosol | - | ngv:CDO52_02225 | -
rxn04590 | Novclobiocin 105 + S-Adenosyl-L-methionine <-> Novclobiocin 104 + S-Adenosyl-homocysteine + H+ | cytosol | - | ngv:CDO52_02225 | -
rxn04587 | Desmethyldescarbamoylnovobiocin + S-Adenosyl-L-methionine <-> Descarbamoylnovobiocin + S-Adenosyl-homocysteine + H+ | cytosol | 2.1.1.285 | ngv:CDO52_02225 | -
rxn04588 | Descarbamoylnovobiocin + Carbamoylphosphate <-> Novobiocin + Phosphate | cytosol | 2.1.3.12 | ag:AAF67507 or ngv:CDO52_02210 | -

Subsystem: Novobiocin biosynthesis